Gut microbiome atlas model msp_0699: genome-scale metabolic model of unclassified Clostridiales 4 (metagenomic species pangenome msp_0699)
An automatically built model of a metagenomic species pangenome from the Human Gut Microbiome Atlas. It has no gene rules.

The model has 1423 reactions, 1405 metabolites and 0 genes. Metabolites by compartment: cytosol 1260, boundary 144, extracellularC 1.
The model file names no subsystems; reactions are grouped by the subsystem or pathway that their identifiers have in BiGG, VMH, KEGG or MetaCyc, so a group may be only a fragment of its pathway.

Subsystems (reactions, genes):
- Reactions with no subsystem: 406, 0
- Transport: 155, 0
- Exchange and demand reactions: 135, 0
- Purine metabolism: 49, 0
- Pyrimidine metabolism: 45, 0
- Fatty acid biosynthesis: 37, 0
- Cysteine and methionine metabolism: 26, 0
- Glycolysis / Gluconeogenesis: 19, 0
- Arginine and proline metabolism: 19, 0
- Galactose metabolism: 19, 0
- Phenylalanine, tyrosine and tryptophan biosynthesis: 18, 0
- Aminoacyl-tRNA biosynthesis: 18, 0
- Terpenoid backbone biosynthesis: 16, 0
- Porphyrin and chlorophyll metabolism: 15, 0
- Glycine, serine and threonine metabolism: 15, 0
- Starch and sucrose metabolism: 14, 0
- Lysine biosynthesis: 14, 0
- One carbon pool by folate: 14, 0
- Pentose phosphate pathway: 14, 0
- Glycerophospholipid metabolism: 13, 0
- Fructose and mannose metabolism: 13, 0
- Glycerolipid metabolism: 13, 0
- Amino sugar and nucleotide sugar metabolism: 12, 0
- Alanine, aspartate and glutamate metabolism: 12, 0
- Pyruvate metabolism: 12, 0
- Valine, leucine and isoleucine biosynthesis: 12, 0
- Valine, leucine and isoleucine degradation: 12, 0
- Propanoate metabolism: 11, 0
- Pantothenate and CoA biosynthesis: 10, 0
- Pentose and glucuronate interconversions: 10, 0
- Thiamine metabolism: 10, 0
- Histidine metabolism: 10, 0
- Drug metabolism - other enzymes: 10, 0
- Nicotinate and nicotinamide metabolism: 9, 0
- Citrate cycle (TCA cycle): 8, 0
- Peptidoglycan biosynthesis: 8, 0
- Glyoxylate and dicarboxylate metabolism: 7, 0
- Phenylalanine metabolism: 7, 0
- Ubiquinone and other terpenoid-quinone biosynthesis: 7, 0
- Methane metabolism: 7, 0
- Benzoate degradation: 7, 0
- Folate biosynthesis: 6, 0
- Tryptophan metabolism: 6, 0
- Nitrogen metabolism: 5, 0
- Streptomycin biosynthesis: 5, 0
- Sulfur metabolism: 5, 0
- Lipopolysaccharide biosynthesis: 5, 0
- Taurine and hypotaurine metabolism: 4, 0
- Lysine degradation: 4, 0
- Glutathione metabolism: 4, 0
- Butanoate metabolism: 4, 0
- Primary bile acid biosynthesis: 4, 0
- Sphingolipid metabolism: 4, 0
- Riboflavin metabolism: 3, 0
- Vitamin B6 metabolism: 3, 0
- D-Glutamine and D-glutamate metabolism: 3, 0
- D-Alanine metabolism: 3, 0
- Phosphonate and phosphinate metabolism: 3, 0
- beta-Alanine metabolism: 3, 0
- Inositol phosphate metabolism: 3, 0
- D-Arginine and D-ornithine metabolism: 3, 0
- Selenocompound metabolism: 3, 0
- Ascorbate and aldarate metabolism: 3, 0
- Nitrotoluene degradation: 3, 0
- Synthesis and degradation of ketone bodies: 2, 0
- Carbon fixation in photosynthetic organisms: 2, 0
- Biotin metabolism: 2, 0
- Cyanoamino acid metabolism: 2, 0
- Tyrosine metabolism: 2, 0
- Aminobenzoate degradation: 2, 0
- Phenylpropanoid biosynthesis: 2, 0
- Butirosin and neomycin biosynthesis: 2, 0
- Biosynthesis of ansamycins: 2, 0
- Naphthalene degradation: 2, 0
- Fatty Acid Degradation: 2, 0
- Lipoic acid metabolism: 2, 0
- Chloroalkane and chloroalkene degradation: 2, 0
- (aminomethyl)phosphonate degradation: 1, 0
- pyruvate fermentation to acetate and lactate I: 1, 0
- superoxide radicals degradation: 1, 0
- glucose and glucose-1-phosphate degradation: 1, 0
- S-methyl-5-thio-alpha-D-ribose 1-phosphate degradation II: 1, 0
- sorbitol biosynthesis II: 1, 0
- beta-alanine biosynthesis II: 1, 0
- glycerol degradation V: 1, 0
- Toluene degradation: 1, 0
- superpathway of (Kdo)2-lipid A biosynthesis: 1, 0
- succinoglycan biosynthesis: 1, 0
- D-arabinose degradation II: 1, 0
- sedoheptulose bisphosphate bypass: 1, 0
- L-lysine biosynthesis I: 1, 0
- superpathway of seleno-compound metabolism: 1, 0
- lactose degradation II: 1, 0
- Chlorocyclohexane and chlorobenzene degradation: 1, 0
- poly(ribitol phosphate) wall teichoic acid biosynthesis I (B. subtilis): 1, 0
- acetyl-CoA fermentation to butanoate II: 1, 0
- Metabolism of xenobiotics by cytochrome P450: 1, 0
- glycine betaine biosynthesis IV (from glycine): 1, 0
- oxalate degradation II: 1, 0
- long-chain fatty acid activation: 1, 0
- N-Glycan biosynthesis: 1, 0
- Ether lipid metabolism: 1, 0
- Glycosphingolipid biosynthesis - ganglio series: 1, 0
- Penicillin and cephalosporin biosynthesis: 1, 0
- UREA CYCLE: 1, 0
- vancomycin resistance I: 1, 0
- Biosynthesis of unsaturated fatty acids: 1, 0
- enterobacterial common antigen biosynthesis: 1, 0
- superpathway of cytosolic glycolysis (plants), pyruvate dehydrogenase and TCA cycle: 1, 0
- superpathway of fatty acid biosynthesis II (plant): 1, 0
- superpathway of branched chain amino acid biosynthesis: 1, 0
- superpathway of phospholipid biosynthesis I (bacteria): 1, 0
- sulfide oxidation III (persulfide dioxygenase): 1, 0
- ketogluconate metabolism: 1, 0
- Polyketide sugar unit biosynthesis: 1, 0
- ATP biosynthesis: 1, 0
- L-leucine degradation I: 1, 0

Biomass reaction Biomass_Bacteria: 54.613 H2O + 59.98 ATP + 0.001787 NAD + 4.5e-05 NADH + 0.000335 NADPH + 0.000112 NADP + 0.000168 CoA + 0.01128 NH3 + 0.000223 FAD + 0.000223 Pyridoxal phosphate + 0.000223 S-Adenosyl-L-methionine + 0.000279 Acetyl-CoA + 0.2557 L-Glutamate + 0.000223 Heme + 0.003008 Mn2+ + 0.5953 Glycine + 0.003008 Zn2+ + 0.4991 L-Alanine + 0.2091 GTP + 0.3334 L-Lysine + 0.2342 L-Aspartate + 0.000223 GSH + 0.00376 Sulfate + 0.2874 L-Arginine + 0.1298 CTP + 0.2557 L-Glutamine + 0.2097 L-Serine + 0.000223 TPP + 0.003008 Cu2+ + 0.1493 L-Methionine + 0.1401 UTP + 0.004512 Ca2+ + 0.05523 L-Tryptophan + 0.18 L-Phenylalanine + 0.134 L-Tyrosine + 3.1e-05 Malonyl-CoA + 9.8e-05 Succinyl-CoA + 0.08899 L-Cysteine + 0.000223 Tetrahydrofolate + 0.004512 Cl- + 0.4378 L-Leucine + 0.02481 dATP + 0.03327 Putrescine + 0.0921 L-Histidine + 0.000223 5-10-Methylenetetrahydrofolate + 0.2148 L-Proline + 0.2342 L-Asparagine + 0.003008 Co2+ + 0.4119 L-Valine + 0.2465 L-Threonine + 0.000223 10-Formyltetrahydrofolate + 0.000223 Chorismate + 0.000223 Riboflavin + 0.02561 dGTP + 0.007519 Mg + 0.006744 Spermidine + 0.2823 L-Isoleucine + 0.000223 5-Methyltetrahydrofolate + 0.02561 dCTP + 0.02481 TTP + 0.000223 Siroheme + 5.5e-05 Bactoprenyl diphosphate + 0.006767 Fe2+ + 0.006767 fe3 + 0.001345 two linked disacharide tripeptide murein units (uncrosslinked, middle of chain) + 0.000605 two disacharide linked murein units, tripeptide crosslinked tetrapeptide (A2pm->D-ala) (middle of chain) + 0.005381 two linked disacharide tetrapeptide murein units (uncrosslinked, middle of chain) + 0.005448 two disacharide linked murein units, tetrapeptide corsslinked tetrapeptide (A2pm->D-ala) (middle of chain) + 0.000673 three disacharide linked murein units (tetrapeptide crosslinked tetrapeptide (A2pm->D-ala) & tetrapeptide corsslinked tetrapeptide (A2pm->D-ala)) (middle of chain) => 59.81 ADP + 58.8062 Phosphate + 0.7498 PPi + 59.81 H+ + Biomass